# DNA replication - Siccibacter colletis
KEGG pathway scol03030
Organism: Siccibacter colletis (Prokaryotes > Bacteria > Enterobacteria > Siccibacter)
Derived from the reference map by orthology, which does not show that the pathway is active here.
Class: Genetic Information Processing > Replication and repair

A complex network of interacting proteins and enzymes is required for DNA replication. Generally, DNA replication follows a multistep enzymatic pathway. At the DNA replication fork, a DNA helicase (DnaB or MCM complex) precedes the DNA synthetic machinery and unwinds the duplex parental DNA in cooperation with the SSB or RPA. On the leading strand, replication occurs continuously in a 5 to 3 direction, whereas on the lagging strand, DNA replication occurs discontinuously by synthesis and joining of short Okazaki fragments. In prokaryotes, the leading strand replication apparatus consists of a DNA polymerase (pol III core), a sliding clamp (beta), and a clamp loader (gamma delta complex). The DNA primase (DnaG) is needed to form RNA primers. Normally, during replication of the lagging-strand DNA template, an RNA primer is removed either by an RNase H or by the 5 to 3 exonuclease activity of DNA pol I, and the DNA ligase joins the Okazaki fragments. In eukaryotes, three DNA polymerases (alpha, delta, and epsilon) have been identified. DNA primase forms a permanent complex with DNA polymerase alpha. PCNA and RFC function as a clamp and a clamp loader. FEN 1 and RNase H1 remove the RNA from the Okazaki fragments and DNA ligase I joins the DNA.

## Genes
  KFZ77_11615: DNA polymerase III subunit theta [K02345; EC 2.7.7.7]
  dnaQ (KFZ77_04085): DNA polymerase III subunit epsilon [K02342; EC 2.7.7.7]
  dnaE (KFZ77_03925): DNA polymerase III subunit alpha [K02337; EC 2.7.7.7]
  dnaX (KFZ77_04815): DNA polymerase III subunit gamma/tau [K02343; EC 2.7.7.7]
  holB (KFZ77_07355): DNA polymerase III subunit delta' [K02341; EC 2.7.7.7]
  holA (KFZ77_05415): DNA polymerase III subunit delta [K02340; EC 2.7.7.7]
  KFZ77_16580: DNA polymerase III subunit psi [K02344; EC 2.7.7.7]
  KFZ77_16845: DNA polymerase III subunit chi [K02339; EC 2.7.7.7]
  dnaN (KFZ77_00010): DNA polymerase III subunit beta [K02338; EC 2.7.7.7]
  KFZ77_10375: AAA family ATPase [K02314; EC 5.6.2.3]
  dnaB (KFZ77_17675): replicative DNA helicase [K02314; EC 5.6.2.3]
  dnaG (KFZ77_02880): DNA primase [K02316; EC 2.7.7.101]
  ssb1 (KFZ77_17645): single-stranded DNA-binding protein SSB1 [K03111]
  rnhA (KFZ77_04080): ribonuclease HI [K03469; EC 3.1.26.4]
  rnhB (KFZ77_03920): ribonuclease HII [K03470; EC 3.1.26.4]
  polA (KFZ77_18675): DNA polymerase I [K02335; EC 2.7.7.7]
  ligA (KFZ77_13965): NAD-dependent DNA ligase LigA [K01972; EC 6.5.1.2]
  ligB (KFZ77_18525): NAD-dependent DNA ligase LigB [K01972; EC 6.5.1.2]
